# Histidine metabolism - Campylobacter armoricus
KEGG pathway carm00340
Organism: Campylobacter armoricus (Prokaryotes > Bacteria > Campylobacterota > Campylobacter)
Genes are placed on KEGG's reference pathway by orthology. The organism may not use every step.
Class: Metabolism > Amino acid metabolism

## Histidine biosynthesis, PRPP => histidine (module M00026, complete in this genome)
1. 5-Phospho-alpha-D-ribose 1-diphosphate <=> 1-(5-Phospho-D-ribosyl)-ATP. 1-(5-Phospho-D-ribosyl)-ATP + Diphosphate <=> ATP + 5-Phospho-alpha-D-ribose 1-diphosphate (R01071, EC 2.4.2.17). Catalysed by ATP phosphoribosyltransferase: hisG(L) (CARM_0067).
2. 1-(5-Phospho-D-ribosyl)-ATP => Phosphoribosyl-AMP. 1-(5-Phospho-D-ribosyl)-ATP + H2O <=> Phosphoribosyl-AMP + Diphosphate (R04035, EC 3.6.1.31). Catalysed by phosphoribosyl-AMP cyclohydrolase / phosphoribosyl-ATP pyrophosphohydrolase: hisIE (CARM_0074).
3. Phosphoribosyl-AMP => 5-(5-Phospho-D-ribosylaminoformimino)-1-(5-phosphoribosyl)-imidazole-4-carboxamide. Phosphoribosyl-AMP + H2O <=> 5-(5-Phospho-D-ribosylaminoformimino)-1-(5-phosphoribosyl)-imidazole-4-carboxamide (R04037, EC 3.5.4.19). Catalysed by phosphoribosyl-AMP cyclohydrolase / phosphoribosyl-ATP pyrophosphohydrolase: hisIE.
4. 5-(5-Phospho-D-ribosylaminoformimino)-1-(5-phosphoribosyl)-imidazole-4-carboxamide <=> N-(5'-Phospho-D-1'-ribulosylformimino)-5-amino-1-(5''-phospho-D-ribosyl)-4-imidazolecarboxamide (R04640, EC 5.3.1.16). Catalysed by phosphoribosylformimino-5-aminoimidazole carboxamide ribotide isomerase: hisA (CARM_0072).
5. N-(5'-Phospho-D-1'-ribulosylformimino)-5-amino-1-(5''-phospho-D-ribosyl)-4-imidazolecarboxamide => D-erythro-1-(Imidazol-4-yl)glycerol 3-phosphate. N-(5'-Phospho-D-1'-ribulosylformimino)-5-amino-1-(5''-phospho-D-ribosyl)-4-imidazolecarboxamide + L-Glutamine <=> D-erythro-1-(Imidazol-4-yl)glycerol 3-phosphate + 1-(5'-Phosphoribosyl)-5-amino-4-imidazolecarboxamide + L-Glutamate (R04558, EC 4.3.2.10). Catalysed by imidazole glycerol-phosphate synthase subunit HisF: hisF (CARM_0073), wbuZ (CARM_1353); imidazole glycerol-phosphate synthase subunit HisH: hisH (CARM_0071), wbuY (CARM_1354).
6. D-erythro-1-(Imidazol-4-yl)glycerol 3-phosphate => 3-(Imidazol-4-yl)-2-oxopropyl phosphate. D-erythro-1-(Imidazol-4-yl)glycerol 3-phosphate <=> 3-(Imidazol-4-yl)-2-oxopropyl phosphate + H2O (R03457, EC 4.2.1.19). Catalysed by imidazoleglycerol-phosphate dehydratase / histidinol-phosphatase: hisBJ (CARM_0069).
7. 3-(Imidazol-4-yl)-2-oxopropyl phosphate <=> L-Histidinol phosphate. L-Histidinol phosphate + 2-Oxoglutarate <=> 3-(Imidazol-4-yl)-2-oxopropyl phosphate + L-Glutamate (R03243, EC 2.6.1.9). Catalysed by histidinol-phosphate aminotransferase: hisC (CARM_1386).
8. L-Histidinol phosphate => L-Histidinol. L-Histidinol phosphate + H2O <=> L-Histidinol + Orthophosphate (R03013, EC 3.1.3.15). Catalysed by imidazoleglycerol-phosphate dehydratase / histidinol-phosphatase: hisBJ.
9. L-Histidinol => L-Histidinal. L-Histidinol + NAD+ <=> L-Histidinal + NADH + H+ (R03012, EC 1.1.1.23). Catalysed by histidinol dehydrogenase: hisD (CARM_0068).
10. L-Histidinal => L-Histidine. L-Histidinal + H2O + NAD+ <=> L-Histidine + NADH + H+ (R01163, EC 1.1.1.23). Catalysed by histidinol dehydrogenase: hisD.

## Modules complete in this genome
Histidine biosynthesis, PRPP => histidine (M00026)
